One subsystem of 38626 (GEMsforTrophicLevels), a genome-scale metabolic model of Phascolarctos cinereus: 4120 reactions and 636 genes (part 20 of 20).

- 1-Myristoylglycerophosphocholine [extracellular] -> 1-Myristoylglycerophosphocholine [cytosol]. Transport of 1-Myristoylglycerophosphocholine, Vescicular, no gene assigned. PMID 10856719.
- ATP [cytosol] + H2O [cytosol] + 1-Pentadecanoylglycerophosphocholine, Sn1-Lpc (15:0) [cytosol] -> ADP [cytosol] + H+ [cytosol] + Pi [cytosol] + 1-Pentadecanoylglycerophosphocholine, Sn1-Lpc (15:0) [extracellular]. Transport of 1-Pentadecanoylglycerophosphocholine, Sn1-Lpc (15:0) (EC 3.6.3.44, 3.6.3.1), encoded by ATP8B1 or ATP10A or ATP8B2 or ENSPCIG00000030349 or ENSPCIG00000037339. PMID 9070263, 11355874, 25947375.
- 1-Pentadecanoylglycerophosphocholine, Sn1-Lpc (15:0) [extracellular] -> 1-Pentadecanoylglycerophosphocholine, Sn1-Lpc (15:0) [cytosol]. Transport of 1-Pentadecanoylglycerophosphocholine, Sn1-Lpc (15:0), Vescicular, no gene assigned. PMID 10856719.
- ATP [cytosol] + H2O [cytosol] + 1-Octadeca-Trienoylglycerophosphocholine, Sn1-Lpc (18:3, Delta 9, 12, 15) [cytosol] -> ADP [cytosol] + H+ [cytosol] + Pi [cytosol] + 1-Octadeca-Trienoylglycerophosphocholine, Sn1-Lpc (18:3, Delta 9, 12, 15) [extracellular]. Transport of 1-Octadeca-Trienoylglycerophosphocholine, Sn1-Lpc (18:3, Delta 9, 12, 15) (EC 3.6.3.44, 3.6.3.1), encoded by ATP8B1 or ATP10A or ATP8B2 or ENSPCIG00000030349 or ENSPCIG00000037339. PMID 9070263, 11355874, 25947375.
- 1-Octadeca-Trienoylglycerophosphocholine, Sn1-Lpc (18:3, Delta 9, 12, 15) [extracellular] -> 1-Octadeca-Trienoylglycerophosphocholine, Sn1-Lpc (18:3, Delta 9, 12, 15) [cytosol]. Transport of 1-Octadeca-Trienoylglycerophosphocholine, Sn1-Lpc (18:3, Delta 9, 12, 15), Vescicular, no gene assigned. PMID 10856719.
- ATP [cytosol] + H2O [cytosol] + 1-Octadeca-Trienoylglycerophosphocholine, Sn1-Lpc (18:3, Delta 6, 9, 12) [cytosol] -> ADP [cytosol] + H+ [cytosol] + Pi [cytosol] + 1-Octadeca-Trienoylglycerophosphocholine, Sn1-Lpc (18:3, Delta 6, 9, 12) [extracellular]. Transport of 1-Octadeca-Trienoylglycerophosphocholine, Sn1-Lpc (18:3, Delta 6, 9, 12) (EC 3.6.3.44, 3.6.3.1), encoded by ATP8B1 or ATP10A or ATP8B2 or ENSPCIG00000030349 or ENSPCIG00000037339. PMID 9070263, 11355874, 25947375.
- 1-Octadeca-Trienoylglycerophosphocholine, Sn1-Lpc (18:3, Delta 6, 9, 12) [extracellular] -> 1-Octadeca-Trienoylglycerophosphocholine, Sn1-Lpc (18:3, Delta 6, 9, 12) [cytosol]. Transport of 1-Octadeca-Trienoylglycerophosphocholine, Sn1-Lpc (18:3, Delta 6, 9, 12), Vescicular, no gene assigned. PMID 10856719.
- ATP [cytosol] + H2O [cytosol] + 1-Nonadecanoylglycerophosphocholine, Sn1-Lpc (19:0) [cytosol] -> ADP [cytosol] + H+ [cytosol] + Pi [cytosol] + 1-Nonadecanoylglycerophosphocholine, Sn1-Lpc (19:0) [extracellular]. Transport of 1-NoNADecanoylglycerophosphocholine, Sn1-Lpc (19:0) (EC 3.6.3.44, 3.6.3.1), encoded by ATP8B1 or ATP10A or ATP8B2 or ENSPCIG00000030349 or ENSPCIG00000037339. PMID 9070263, 11355874, 25947375.
- 1-Nonadecanoylglycerophosphocholine, Sn1-Lpc (19:0) [extracellular] -> 1-Nonadecanoylglycerophosphocholine, Sn1-Lpc (19:0) [cytosol]. Transport of 1-NoNADecanoylglycerophosphocholine, Sn1-Lpc (19:0), Vescicular (EC 3.6.3.44, 3.6.3.1), no gene assigned. PMID 10856719.
- ATP [cytosol] + H2O [cytosol] + 1-Eicosenoylglycerophosphocholine (Delta 11) ,Sn1-Lpc (20:1) [cytosol] -> ADP [cytosol] + H+ [cytosol] + Pi [cytosol] + 1-Eicosenoylglycerophosphocholine (Delta 11) ,Sn1-Lpc (20:1) [extracellular]. Transport of 1-Eicosenoylglycerophosphocholine (Delta 11) , Sn1-Lpc (20:1) (EC 3.6.3.44, 3.6.3.1), encoded by ATP8B1 or ATP10A or ATP8B2 or ENSPCIG00000030349 or ENSPCIG00000037339. PMID 9070263, 11355874, 25947375.
- 1-Eicosenoylglycerophosphocholine (Delta 11) ,Sn1-Lpc (20:1) [extracellular] -> 1-Eicosenoylglycerophosphocholine (Delta 11) ,Sn1-Lpc (20:1) [cytosol]. Transport of 1-Eicosenoylglycerophosphocholine (Delta 11) , Sn1-Lpc (20:1), Vescicular (EC 3.6.3.44, 3.6.3.1), no gene assigned. PMID 10856719.
- ATP [cytosol] + H2O [cytosol] + 1-Dihomo-Linolenoylglycerophosphocholine (20:3, Delta 8, 11, 14), Lysopc A C20:3 [cytosol] -> ADP [cytosol] + H+ [cytosol] + Pi [cytosol] + 1-Dihomo-Linolenoylglycerophosphocholine (20:3, Delta 8, 11, 14), Lysopc A C20:3 [extracellular]. Transport of 1-Dihomo-Linolenoylglycerophosphocholine (20:3, Delta 8, 11, 14), Lysopc A C20:3 (EC 3.6.3.44, 3.6.3.1), encoded by ATP8B1 or ATP10A or ATP8B2 or ENSPCIG00000030349 or ENSPCIG00000037339. PMID 9070263, 11355874, 25947375.
- 1-Dihomo-Linolenoylglycerophosphocholine (20:3, Delta 8, 11, 14), Lysopc A C20:3 [extracellular] -> 1-Dihomo-Linolenoylglycerophosphocholine (20:3, Delta 8, 11, 14), Lysopc A C20:3 [cytosol]. Transport of 1-Dihomo-Linolenoylglycerophosphocholine (20:3, Delta 8, 11, 14), Lysopc A C20:3, Vescicular (EC 3.6.3.44, 3.6.3.1), no gene assigned. PMID 10856719.
- ATP [cytosol] + H2O [cytosol] + 1-Eicosatetraenoylglycerophosphocholine (Delta 8, 11, 14, 17), Sn1-Lpc (20:4) [cytosol] -> ADP [cytosol] + H+ [cytosol] + Pi [cytosol] + 1-Eicosatetraenoylglycerophosphocholine (Delta 8, 11, 14, 17), Sn1-Lpc (20:4) [extracellular]. Transport of 1-Eicosatetraenoylglycerophosphocholine (Delta 8, 11, 14, 17), Sn1-Lpc (20:4) (EC 3.6.3.44, 3.6.3.1), encoded by ATP8B1 or ATP10A or ATP8B2 or ENSPCIG00000030349 or ENSPCIG00000037339. PMID 9070263, 11355874, 25947375.
- 1-Eicosatetraenoylglycerophosphocholine (Delta 8, 11, 14, 17), Sn1-Lpc (20:4) [extracellular] -> 1-Eicosatetraenoylglycerophosphocholine (Delta 8, 11, 14, 17), Sn1-Lpc (20:4) [cytosol]. Transport of 1-Eicosatetraenoylglycerophosphocholine (Delta 8, 11, 14, 17), Sn1-Lpc (20:4), Vescicular (EC 3.6.3.44, 3.6.3.1), no gene assigned. PMID 10856719.
- ATP [cytosol] + H2O [cytosol] + 1-Eicosapentenoylglycerophosphocholine (Delta 5, 8, 11, 14, 17), Sn1-Lpc (20:5) [cytosol] -> ADP [cytosol] + H+ [cytosol] + Pi [cytosol] + 1-Eicosapentenoylglycerophosphocholine (Delta 5, 8, 11, 14, 17), Sn1-Lpc (20:5) [extracellular]. Transport of 1-Eicosapentenoylglycerophosphocholine (Delta 5, 8, 11, 14, 17), Sn1-Lpc (20:5) (EC 3.6.3.44, 3.6.3.1), encoded by ATP8B1 or ATP10A or ATP8B2 or ENSPCIG00000030349 or ENSPCIG00000037339. PMID 9070263, 11355874, 25947375.
- 1-Eicosapentenoylglycerophosphocholine (Delta 5, 8, 11, 14, 17), Sn1-Lpc (20:5) [extracellular] -> 1-Eicosapentenoylglycerophosphocholine (Delta 5, 8, 11, 14, 17), Sn1-Lpc (20:5) [cytosol]. Transport of 1-Eicosapentenoylglycerophosphocholine (Delta 5, 8, 11, 14, 17), Sn1-Lpc (20:5), Vescicular (EC 3.6.3.44, 3.6.3.1), no gene assigned. PMID 10856719.
- ATP [cytosol] + H2O [cytosol] + 1-Docosatetraenoylglycerophosphocholine (Delta 7, 10, 13, 16), Sn1-Lpc (22:4) [cytosol] -> ADP [cytosol] + H+ [cytosol] + Pi [cytosol] + 1-Docosatetraenoylglycerophosphocholine (Delta 7, 10, 13, 16), Sn1-Lpc (22:4) [extracellular]. Transport of 1-Docosatetraenoylglycerophosphocholine (Delta 7, 10, 13, 16), Sn1-Lpc (22:4) (EC 3.6.3.44, 3.6.3.1), encoded by ATP8B1 or ATP10A or ATP8B2 or ENSPCIG00000030349 or ENSPCIG00000037339. PMID 9070263, 11355874, 25947375.
- 1-Docosatetraenoylglycerophosphocholine (Delta 7, 10, 13, 16), Sn1-Lpc (22:4) [extracellular] -> 1-Docosatetraenoylglycerophosphocholine (Delta 7, 10, 13, 16), Sn1-Lpc (22:4) [cytosol]. Transport of 1-Docosatetraenoylglycerophosphocholine (Delta 7, 10, 13, 16), Sn1-Lpc (22:4), Vescicular (EC 3.6.3.44, 3.6.3.1), no gene assigned. PMID 10856719.
- ATP [cytosol] + H2O [cytosol] + 1-Docosapentenoylglycerophosphocholine (Delta 7, 10, 13, 16, 19), Sn1-Lpc (22:5)-W3 [cytosol] -> ADP [cytosol] + H+ [cytosol] + Pi [cytosol] + 1-Docosapentenoylglycerophosphocholine (Delta 7, 10, 13, 16, 19), Sn1-Lpc (22:5)-W3 [extracellular]. Transport of 1-Docosapentenoylglycerophosphocholine (Delta 7, 10, 13, 16, 19), Sn1-Lpc (22:5)-W3 (EC 3.6.3.44, 3.6.3.1), encoded by ATP8B1 or ATP10A or ATP8B2 or ENSPCIG00000030349 or ENSPCIG00000037339. PMID 9070263, 11355874, 25947375.
- 1-Docosapentenoylglycerophosphocholine (Delta 7, 10, 13, 16, 19), Sn1-Lpc (22:5)-W3 [extracellular] -> 1-Docosapentenoylglycerophosphocholine (Delta 7, 10, 13, 16, 19), Sn1-Lpc (22:5)-W3 [cytosol]. Transport of 1-Docosapentenoylglycerophosphocholine (Delta 7, 10, 13, 16, 19), Sn1-Lpc (22:5)-W3, Vescicular (EC 3.6.3.44, 3.6.3.1), no gene assigned. PMID 10856719.
- ATP [cytosol] + H2O [cytosol] + 1-Docosapentenoylglycerophosphocholine (Delta 4, 7, 10, 13, 16), Sn1-Lpc (22:5)-W6 [cytosol] -> ADP [cytosol] + H+ [cytosol] + Pi [cytosol] + 1-Docosapentenoylglycerophosphocholine (Delta 4, 7, 10, 13, 16), Sn1-Lpc (22:5)-W6 [extracellular]. Transport of 1-Docosapentenoylglycerophosphocholine (Delta 4, 7, 10, 13, 16), Sn1-Lpc (22:5)-W6 (EC 3.6.3.44, 3.6.3.1), encoded by ATP8B1 or ATP10A or ATP8B2 or ENSPCIG00000030349 or ENSPCIG00000037339. PMID 9070263, 11355874, 25947375.
- 1-Docosapentenoylglycerophosphocholine (Delta 4, 7, 10, 13, 16), Sn1-Lpc (22:5)-W6 [extracellular] -> 1-Docosapentenoylglycerophosphocholine (Delta 4, 7, 10, 13, 16), Sn1-Lpc (22:5)-W6 [cytosol]. Transport of 1-Docosapentenoylglycerophosphocholine (Delta 4, 7, 10, 13, 16), Sn1-Lpc (22:5)-W6, Vescicular (EC 3.6.3.44, 3.6.3.1), no gene assigned. PMID 10856719.
- ATP [cytosol] + H2O [cytosol] + 1-Lignocericylglycerophosphocholine (24:0), Lysopc A C24 [cytosol] -> ADP [cytosol] + H+ [cytosol] + Pi [cytosol] + 1-Lignocericylglycerophosphocholine (24:0), Lysopc A C24 [extracellular]. Transport of 1-Lignocericylglycerophosphocholine (24:0), Lysopc A C24 (EC 3.6.3.44, 3.6.3.1), encoded by ATP8B1 or ATP10A or ATP8B2 or ENSPCIG00000030349 or ENSPCIG00000037339. PMID 9070263, 11355874, 25947375.
- 1-Lignocericylglycerophosphocholine (24:0), Lysopc A C24 [extracellular] -> 1-Lignocericylglycerophosphocholine (24:0), Lysopc A C24 [cytosol]. Transport of 1-Lignocericylglycerophosphocholine (24:0), Lysopc A C24, Vescicular (EC 3.6.3.44, 3.6.3.1), no gene assigned. PMID 10856719.
- ATP [cytosol] + H2O [cytosol] + 1-Oleoylglycerophosphocholine (Delta 9) [cytosol] -> ADP [cytosol] + H+ [cytosol] + Pi [cytosol] + 1-Oleoylglycerophosphocholine (Delta 9) [extracellular]. Transport of 1-Oleoylglycerophosphocholine (Delta 9) (EC 3.6.3.44, 3.6.3.1), encoded by ATP8B1 or ATP10A or ATP8B2 or ENSPCIG00000030349 or ENSPCIG00000037339. PMID 9070263, 11355874, 25947375.
- 1-Oleoylglycerophosphocholine (Delta 9) [extracellular] -> 1-Oleoylglycerophosphocholine (Delta 9) [cytosol]. Transport of 1-Oleoylglycerophosphocholine (Delta 9), Vescicular (EC 3.6.3.44, 3.6.3.1), no gene assigned. PMID 10856719.
- ATP [cytosol] + H2O [cytosol] + 1-Palmitoleoylglycerophosphocholine (Delta 9) [cytosol] -> ADP [cytosol] + H+ [cytosol] + Pi [cytosol] + 1-Palmitoleoylglycerophosphocholine (Delta 9) [extracellular]. Transport of 1-Palmitoleoylglycerophosphocholine (Delta 9) (EC 3.6.3.44, 3.6.3.1), encoded by ATP8B1 or ATP10A or ATP8B2 or ENSPCIG00000030349 or ENSPCIG00000037339. PMID 9070263, 11355874, 25947375.
- 1-Palmitoleoylglycerophosphocholine (Delta 9) [extracellular] -> 1-Palmitoleoylglycerophosphocholine (Delta 9) [cytosol]. Transport of 1-Palmitoleoylglycerophosphocholine (Delta 9), Vescicular (EC 3.6.3.44, 3.6.3.1), no gene assigned. PMID 10856719.
- ATP [cytosol] + H2O [cytosol] + 1-Stearoylglycerophosphocholine [cytosol] -> ADP [cytosol] + H+ [cytosol] + Pi [cytosol] + 1-Stearoylglycerophosphocholine [extracellular]. Transport of 1-Stearoylglycerophosphocholine (EC 3.6.3.44, 3.6.3.1), encoded by ATP8B1 or ATP10A or ATP8B2 or ENSPCIG00000030349 or ENSPCIG00000037339. PMID 9070263, 11355874, 25947375.
- 1-Stearoylglycerophosphocholine [extracellular] -> 1-Stearoylglycerophosphocholine [cytosol]. Transport of 1-Stearoylglycerophosphocholine, Vescicular (EC 3.6.3.44, 3.6.3.1), no gene assigned. PMID 10856719.
- ATP [cytosol] + H2O [cytosol] + 1-Didecanoylglycerophosphoethanolamine (C12:0 Pe) [cytosol] -> ADP [cytosol] + H+ [cytosol] + Pi [cytosol] + 1-Didecanoylglycerophosphoethanolamine (C12:0 Pe) [extracellular]. Transport of 1-Didecanoylglycerophosphoethanolamine (C12:0 Pe) (EC 3.6.3.1), encoded by ATP11A or ATP11C. PMID 25947375.
- 1-Didecanoylglycerophosphoethanolamine (C12:0 Pe) [extracellular] -> 1-Didecanoylglycerophosphoethanolamine (C12:0 Pe) [cytosol]. Transport of 1-Didecanoylglycerophosphoethanolamine (C12:0 Pe), Vescicular (EC 3.6.3.44, 3.6.3.1), no gene assigned. PMID 10856719.
- ATP [cytosol] + H2O [cytosol] + 1-Tridecanoylglycerophosphoethanolamine (C13:0 Pe) [cytosol] -> ADP [cytosol] + H+ [cytosol] + Pi [cytosol] + 1-Tridecanoylglycerophosphoethanolamine (C13:0 Pe) [extracellular]. Transport of 1-Tridecanoylglycerophosphoethanolamine (C13:0 Pe) (EC 3.6.3.1), encoded by ATP11A or ATP11C. PMID 25947375.
- 1-Tridecanoylglycerophosphoethanolamine (C13:0 Pe) [extracellular] -> 1-Tridecanoylglycerophosphoethanolamine (C13:0 Pe) [cytosol]. Transport of 1-Tridecanoylglycerophosphoethanolamine (C13:0 Pe), Vescicular (EC 3.6.3.44, 3.6.3.1), no gene assigned. PMID 10856719.
- ATP [cytosol] + H2O [cytosol] + 1-Myristoylglycerophosphoethanolamine (C14:0 Pe) [cytosol] -> ADP [cytosol] + H+ [cytosol] + Pi [cytosol] + 1-Myristoylglycerophosphoethanolamine (C14:0 Pe) [extracellular]. Transport of 1-Myristoylglycerophosphoethanolamine (C14:0 Pe) (EC 3.6.3.1), encoded by ATP11A or ATP11C. PMID 25947375.
- 1-Myristoylglycerophosphoethanolamine (C14:0 Pe) [extracellular] -> 1-Myristoylglycerophosphoethanolamine (C14:0 Pe) [cytosol]. Transport of 1-Myristoylglycerophosphoethanolamine (C14:0 Pe), Vescicular (EC 3.6.3.44, 3.6.3.1), no gene assigned. PMID 10856719.
- ATP [cytosol] + H2O [cytosol] + 1-Pentadecanoylglycerophosphoethanolamine (C15:0 Pe) [cytosol] -> ADP [cytosol] + H+ [cytosol] + Pi [cytosol] + 1-Pentadecanoylglycerophosphoethanolamine (C15:0 Pe) [extracellular]. Transport of 1-Pentadecanoylglycerophosphoethanolamine (C15:0 Pe) (EC 3.6.3.1), encoded by ATP11A or ATP11C. PMID 25947375.
- 1-Pentadecanoylglycerophosphoethanolamine (C15:0 Pe) [extracellular] -> 1-Pentadecanoylglycerophosphoethanolamine (C15:0 Pe) [cytosol]. Transport of 1-Pentadecanoylglycerophosphoethanolamine (C15:0 Pe), Vescicular (EC 3.6.3.44, 3.6.3.1), no gene assigned. PMID 10856719.
- ATP [cytosol] + H2O [cytosol] + 1-Hexadecenoylglycerophosphoethanolamine (C16:1 Pe, Delta 9) [cytosol] -> ADP [cytosol] + H+ [cytosol] + Pi [cytosol] + 1-Hexadecenoylglycerophosphoethanolamine (C16:1 Pe, Delta 9) [extracellular]. Transport of 1-Hexadecenoylglycerophosphoethanolamine (C16:1 Pe, Delta 9) (EC 3.6.3.1), encoded by ATP11A or ATP11C. PMID 25947375.
- 1-Hexadecenoylglycerophosphoethanolamine (C16:1 Pe, Delta 9) [extracellular] -> 1-Hexadecenoylglycerophosphoethanolamine (C16:1 Pe, Delta 9) [cytosol]. Transport of 1-Hexadecenoylglycerophosphoethanolamine (C16:1 Pe, Delta 9), Vescicular (EC 3.6.3.44, 3.6.3.1), no gene assigned. PMID 10856719.
- ATP [cytosol] + H2O [cytosol] + 1-Heptadecanoylglycerophosphoethanolamine (C17:0 Pe) [cytosol] -> ADP [cytosol] + H+ [cytosol] + Pi [cytosol] + 1-Heptadecanoylglycerophosphoethanolamine (C17:0 Pe) [extracellular]. Transport of 1-Heptadecanoylglycerophosphoethanolamine (C17:0 Pe) (EC 3.6.3.1), encoded by ATP11A or ATP11C. PMID 25947375.
- 1-Heptadecanoylglycerophosphoethanolamine (C17:0 Pe) [extracellular] -> 1-Heptadecanoylglycerophosphoethanolamine (C17:0 Pe) [cytosol]. Transport of 1-Heptadecanoylglycerophosphoethanolamine (C17:0 Pe), Vescicular (EC 3.6.3.44, 3.6.3.1), no gene assigned. PMID 10856719.
- ATP [cytosol] + H2O [cytosol] + 1-Eicosatrienoylglycerophosphoethanolamine (Delta 11, 14, 17), Lpe (20:3) [cytosol] -> ADP [cytosol] + H+ [cytosol] + Pi [cytosol] + 1-Eicosatrienoylglycerophosphoethanolamine (Delta 11, 14, 17), Lpe (20:3) [extracellular]. 1-Eicosatrienoylglycerophosphoethanolamine (Delta 11, 14, 17), Lpe (20:3) (EC 3.6.3.1), encoded by ATP11A or ATP11C. PMID 25947375.
- 1-Eicosatrienoylglycerophosphoethanolamine (Delta 11, 14, 17), Lpe (20:3) [extracellular] -> 1-Eicosatrienoylglycerophosphoethanolamine (Delta 11, 14, 17), Lpe (20:3) [cytosol]. 1-Eicosatrienoylglycerophosphoethanolamine (Delta 11, 14, 17), Lpe (20:3), Vescicular (EC 3.6.3.44, 3.6.3.1), no gene assigned. PMID 10856719.
- ATP [cytosol] + H2O [cytosol] + 1-Docosahexenoylglyceroethanolamine (Delta 4, 7, 10, 13, 16, 19), Lpe (22:6) [cytosol] -> ADP [cytosol] + H+ [cytosol] + Pi [cytosol] + 1-Docosahexenoylglyceroethanolamine (Delta 4, 7, 10, 13, 16, 19), Lpe (22:6) [extracellular]. Transport of 1-Docosahexenoylglyceroethanolamine (Delta 4, 7, 10, 13, 16, 19), Lpe (22:6) (EC 3.6.3.1), encoded by ATP11A or ATP11C. PMID 25947375.
- 1-Docosahexenoylglyceroethanolamine (Delta 4, 7, 10, 13, 16, 19), Lpe (22:6) [extracellular] -> 1-Docosahexenoylglyceroethanolamine (Delta 4, 7, 10, 13, 16, 19), Lpe (22:6) [cytosol]. Transport of 1-Docosahexenoylglyceroethanolamine (Delta 4, 7, 10, 13, 16, 19), Lpe (22:6), Vescicular (EC 3.6.3.44, 3.6.3.1), no gene assigned. PMID 10856719.
- ATP [cytosol] + H2O [cytosol] + 2-Linoleoylglycerophosphoethanolamine [cytosol] -> ADP [cytosol] + H+ [cytosol] + Pi [cytosol] + 2-Linoleoylglycerophosphoethanolamine [extracellular]. Transport of 2-Linoleoylglycerophosphoethanolamine (EC 3.6.3.1), encoded by ATP11A or ATP11C. PMID 25947375.
- 2-Linoleoylglycerophosphoethanolamine [extracellular] -> 2-Linoleoylglycerophosphoethanolamine [cytosol]. Transport of 2-Linoleoylglycerophosphoethanolamine, Vescicular (EC 3.6.3.44, 3.6.3.1), no gene assigned. PMID 10856719.
- ATP [cytosol] + H2O [cytosol] + 1-Arachidonoyl-Sn-Glycero-3-Phosphoethanolamine [cytosol] -> ADP [cytosol] + H+ [cytosol] + Pi [cytosol] + 1-Arachidonoyl-Sn-Glycero-3-Phosphoethanolamine [extracellular]. Transport of 1-Arachidonoyl-Sn-Glycero-3-Phosphoethanolamine (EC 3.6.3.1), encoded by ATP11A or ATP11C. PMID 25947375.
- 1-Arachidonoyl-Sn-Glycero-3-Phosphoethanolamine [extracellular] -> 1-Arachidonoyl-Sn-Glycero-3-Phosphoethanolamine [cytosol]. Transport of 1-Arachidonoyl-Sn-Glycero-3-Phosphoethanolamine, Vescicular (EC 3.6.3.44, 3.6.3.1), no gene assigned. PMID 10856719.
- ATP [cytosol] + H2O [cytosol] + 1-Dihomo-Linolenoylglycerophosphoethanolamine (20:3, Delta 8, 11, 14) [cytosol] -> ADP [cytosol] + H+ [cytosol] + Pi [cytosol] + 1-Dihomo-Linolenoylglycerophosphoethanolamine (20:3, Delta 8, 11, 14) [extracellular]. Transport of 1-Dihomo-Linolenoylglycerophosphoethanolamine (20:3, Delta 8, 11, 14) (EC 3.6.3.1), encoded by ATP11A or ATP11C. PMID 25947375.
- 1-Dihomo-Linolenoylglycerophosphoethanolamine (20:3, Delta 8, 11, 14) [extracellular] -> 1-Dihomo-Linolenoylglycerophosphoethanolamine (20:3, Delta 8, 11, 14) [cytosol]. Transport of 1-Dihomo-Linolenoylglycerophosphoethanolamine (20:3, Delta 8, 11, 14), Vescicular (EC 3.6.3.44, 3.6.3.1), no gene assigned. PMID 10856719.
- ATP [cytosol] + H2O [cytosol] + 1-Linoleoylglycerophosphoethanolamine (Delta 9,12) [cytosol] -> ADP [cytosol] + H+ [cytosol] + Pi [cytosol] + 1-Linoleoylglycerophosphoethanolamine (Delta 9,12) [extracellular]. Transport of 1-Linoleoylglycerophosphoethanolamine (Delta 9, 12) (EC 3.6.3.1), encoded by ATP11A or ATP11C. PMID 25947375.
- 1-Linoleoylglycerophosphoethanolamine (Delta 9,12) [extracellular] -> 1-Linoleoylglycerophosphoethanolamine (Delta 9,12) [cytosol]. Transport of 1-Linoleoylglycerophosphoethanolamine (Delta 9, 12), Vescicular (EC 3.6.3.44, 3.6.3.1), no gene assigned. PMID 10856719.
- ATP [cytosol] + H2O [cytosol] + 1-Palmitoylglycerophosphoethanolamine [cytosol] -> ADP [cytosol] + H+ [cytosol] + Pi [cytosol] + 1-Palmitoylglycerophosphoethanolamine [extracellular]. Transport of 1-Palmitoylglycerophosphoethanolamine (EC 3.6.3.1), encoded by ATP11A or ATP11C. PMID 25947375.
- 1-Palmitoylglycerophosphoethanolamine [extracellular] -> 1-Palmitoylglycerophosphoethanolamine [cytosol]. Transport of 1-Palmitoylglycerophosphoethanolamine, Vescicular (EC 3.6.3.1), no gene assigned. PMID 10856719.
- ATP [cytosol] + H2O [cytosol] + 1-Oleoylglycerophosphoethanolamine (Delta 9) [cytosol] -> ADP [cytosol] + H+ [cytosol] + Pi [cytosol] + 1-Oleoylglycerophosphoethanolamine (Delta 9) [extracellular]. Transport of 1-Oleoylglycerophosphoethanolamine (Delta 9) (EC 3.6.3.1), encoded by ATP11A or ATP11C. PMID 25947375.
- 1-Oleoylglycerophosphoethanolamine (Delta 9) [extracellular] -> 1-Oleoylglycerophosphoethanolamine (Delta 9) [cytosol]. Transport of 1-Oleoylglycerophosphoethanolamine (Delta 9), Vescicular (EC 3.6.3.1), no gene assigned. PMID 10856719.
- ATP [cytosol] + H2O [cytosol] + 1-Palmitoylglycerophosphocholine [cytosol] -> ADP [cytosol] + H+ [cytosol] + Pi [cytosol] + 1-Palmitoylglycerophosphocholine [extracellular]. Transport of 1-Palmitoylglycerophosphocholine (EC 3.6.3.44, 3.6.3.1), encoded by ATP8B1 or ATP10A or ATP8B2 or ENSPCIG00000030349 or ENSPCIG00000037339. PMID 9070263, 11355874, 25947375.
- 1-Palmitoylglycerophosphocholine [extracellular] -> 1-Palmitoylglycerophosphocholine [cytosol]. Transport of 1-Palmitoylglycerophosphocholine, Vescicular (EC 3.6.3.44, 3.6.3.1), no gene assigned. PMID 10856719.
- ATP [cytosol] + H2O [cytosol] + 1-Stearoylglycerophosphoethanolamine [cytosol] -> ADP [cytosol] + H+ [cytosol] + Pi [cytosol] + 1-Stearoylglycerophosphoethanolamine [extracellular]. Transport of 1-Stearoylglycerophosphoethanolamine (EC 3.6.3.1), encoded by ATP11A or ATP11C. PMID 25947375.
- 1-Stearoylglycerophosphoethanolamine [extracellular] -> 1-Stearoylglycerophosphoethanolamine [cytosol]. Transport of 1-Stearoylglycerophosphoethanolamine, Vescicular (EC 3.6.3.1), no gene assigned. PMID 10856719.
- Sm (D18:0/24:1), Sphingomyelin [cytosol] -> Sm (D18:0/24:1), Sphingomyelin [extracellular]. Transport of Sphingomyelin (D18:0/24:1), no gene assigned.
- Sm (D18:0/24:1), Sphingomyelin [extracellular] -> Sm (D18:0/24:1), Sphingomyelin [cytosol]. Transport of Sphingomyelin (D18:0/24:1) Vescicular Transport (EC 3.6.3.1), no gene assigned. PMID 11581500, 10856719.
- ATP [cytosol] + H2O [cytosol] + Sm (D18:0/24:1), Sphingomyelin [cytosol] -> ADP [cytosol] + H+ [cytosol] + Pi [cytosol] + Sm (D18:0/24:1), Sphingomyelin [extracellular]. Transport of Sphingomyelin (D18:0/24:1), Active Transport (EC 3.6.3.44), encoded by ENSPCIG00000006732 or ABCC1.
- Sm (D18:1/14:0), Sphingomyelin [cytosol] -> Sm (D18:1/14:0), Sphingomyelin [extracellular]. Transport of Sphingomyelin (D18:1/14:0), no gene assigned.
- Sm (D18:1/14:0), Sphingomyelin [extracellular] -> Sm (D18:1/14:0), Sphingomyelin [cytosol]. Transport of Sphingomyelin (D18:1/14:0), Vescicular Transport (EC 3.6.3.1), no gene assigned. PMID 11581500, 10856719.
- ATP [cytosol] + H2O [cytosol] + Sm (D18:1/14:0), Sphingomyelin [cytosol] -> ADP [cytosol] + H+ [cytosol] + Pi [cytosol] + Sm (D18:1/14:0), Sphingomyelin [extracellular]. Transport of Sphingomyelin (D18:1/14:0), Active Transport (EC 3.6.3.44), encoded by ENSPCIG00000006732 or ABCC1.
- Sm (D18:1/15:0), Sphingomyelin [cytosol] -> Sm (D18:1/15:0), Sphingomyelin [extracellular]. Transport of Sphingomyelin (D18:1/15:0), no gene assigned.
- Sm (D18:1/15:0), Sphingomyelin [extracellular] -> Sm (D18:1/15:0), Sphingomyelin [cytosol]. Transport of Sphingomyelin (D18:1/15:0), Vescicular Transport (EC 3.6.3.1), no gene assigned. PMID 11581500, 10856719.
- ATP [cytosol] + H2O [cytosol] + Sm (D18:1/15:0), Sphingomyelin [cytosol] -> ADP [cytosol] + H+ [cytosol] + Pi [cytosol] + Sm (D18:1/15:0), Sphingomyelin [extracellular]. Transport of Sphingomyelin (D18:1/15:0), Active Transport (EC 3.6.3.44), encoded by ENSPCIG00000006732 or ABCC1.
- Sm (D18:1/16:0), Sphingomyelin [cytosol] -> Sm (D18:1/16:0), Sphingomyelin [extracellular]. Transport of Sphingomyelin (D18:1/16:0), no gene assigned.
- Sm (D18:1/16:0), Sphingomyelin [extracellular] -> Sm (D18:1/16:0), Sphingomyelin [cytosol]. Transport of Sphingomyelin (D18:1/16:0), Vescicular Transport (EC 3.6.3.1), no gene assigned. PMID 11581500, 10856719.
- ATP [cytosol] + H2O [cytosol] + Sm (D18:1/16:0), Sphingomyelin [cytosol] -> ADP [cytosol] + H+ [cytosol] + Pi [cytosol] + Sm (D18:1/16:0), Sphingomyelin [extracellular]. Transport of Sphingomyelin (D18:1/16:0), Active Transport (EC 3.6.3.44), encoded by ENSPCIG00000006732 or ABCC1.
- Sm (D18:1/16:1), Sphingomyelin [cytosol] -> Sm (D18:1/16:1), Sphingomyelin [extracellular]. Transport of Sphingomyelin (D18:1/16:1), no gene assigned.
- Sm (D18:1/16:1), Sphingomyelin [extracellular] -> Sm (D18:1/16:1), Sphingomyelin [cytosol]. Transport of Sphingomyelin (D18:1/16:1), Vescicular Transport (EC 3.6.3.1), no gene assigned. PMID 11581500, 10856719.
- ATP [cytosol] + H2O [cytosol] + Sm (D18:1/16:1), Sphingomyelin [cytosol] -> ADP [cytosol] + H+ [cytosol] + Pi [cytosol] + Sm (D18:1/16:1), Sphingomyelin [extracellular]. Transport of Sphingomyelin (D18:1/16:1), Active Transport (EC 3.6.3.44), encoded by ENSPCIG00000006732 or ABCC1.
- Sm (D18:1/17:0), Sphingomyelin [cytosol] -> Sm (D18:1/17:0), Sphingomyelin [extracellular]. Transport of Sphingomyelin (D18:1/17:0) (EC 2.3.1.13), no gene assigned.
- Sm (D18:1/17:0), Sphingomyelin [extracellular] -> Sm (D18:1/17:0), Sphingomyelin [cytosol]. Transport of Sphingomyelin (D18:1/17:0), Vescicular (EC 3.6.3.1), no gene assigned. PMID 11581500, 10856719.
- ATP [cytosol] + H2O [cytosol] + Sm (D18:1/17:0), Sphingomyelin [cytosol] -> ADP [cytosol] + H+ [cytosol] + Pi [cytosol] + Sm (D18:1/17:0), Sphingomyelin [extracellular]. Transport of Sphingomyelin (D18:1/17:0), Active (EC 3.6.3.44), encoded by ENSPCIG00000006732 or ABCC1.
- Sm (D18:1/18:0), Sphingomyelin [cytosol] -> Sm (D18:1/18:0), Sphingomyelin [extracellular]. Transport of Sphingomyelin (D18:1/18:0), no gene assigned.
- Sm (D18:1/18:0), Sphingomyelin [extracellular] -> Sm (D18:1/18:0), Sphingomyelin [cytosol]. Transport of Sphingomyelin (D18:1/18:0), Vescicular, no gene assigned. PMID 11581500, 10856719.
- ATP [cytosol] + H2O [cytosol] + Sm (D18:1/18:0), Sphingomyelin [cytosol] -> ADP [cytosol] + H+ [cytosol] + Pi [cytosol] + Sm (D18:1/18:0), Sphingomyelin [extracellular]. Transport of Sphingomyelin (D18:1/18:0), Active (EC 3.6.3.44), encoded by ENSPCIG00000006732 or ABCC1.
- Sm (D18:1/18:1), Sphingomyelin [cytosol] -> Sm (D18:1/18:1), Sphingomyelin [extracellular]. Transport of Sphingomyelin (D18:1/18:1), no gene assigned.
- Sm (D18:1/18:1), Sphingomyelin [extracellular] -> Sm (D18:1/18:1), Sphingomyelin [cytosol]. Transport of Sphingomyelin (D18:1/18:1), Vescicular, no gene assigned. PMID 11581500, 10856719.
- ATP [cytosol] + H2O [cytosol] + Sm (D18:1/18:1), Sphingomyelin [cytosol] -> ADP [cytosol] + H+ [cytosol] + Pi [cytosol] + Sm (D18:1/18:1), Sphingomyelin [extracellular]. Transport of Sphingomyelin (D18:1/18:1), Active (EC 3.6.3.44), encoded by ENSPCIG00000006732 or ABCC1.
- Sm (D18:1/20:0), Sphingomyelin [cytosol] -> Sm (D18:1/20:0), Sphingomyelin [extracellular]. Transport of Sphingomyelin (D18:1/20:0), no gene assigned.
- Sm (D18:1/20:0), Sphingomyelin [extracellular] -> Sm (D18:1/20:0), Sphingomyelin [cytosol]. Transport of Sphingomyelin (D18:1/20:0), Vescicular, no gene assigned. PMID 11581500, 10856719.
- ATP [cytosol] + H2O [cytosol] + Sm (D18:1/20:0), Sphingomyelin [cytosol] -> ADP [cytosol] + H+ [cytosol] + Pi [cytosol] + Sm (D18:1/20:0), Sphingomyelin [extracellular]. Transport of Sphingomyelin (D18:1/20:0), Active (EC 3.6.3.44), encoded by ENSPCIG00000006732 or ABCC1.
- Sm (D18:1/20:1), Sphingomyelin [cytosol] -> Sm (D18:1/20:1), Sphingomyelin [extracellular]. Transport of Sphingomyelin (D18:1/20:1), no gene assigned.
- Sm (D18:1/20:1), Sphingomyelin [extracellular] -> Sm (D18:1/20:1), Sphingomyelin [cytosol]. Transport of Sphingomyelin (D18:1/20:1), Vescicular, no gene assigned. PMID 11581500, 10856719.
- ATP [cytosol] + H2O [cytosol] + Sm (D18:1/20:1), Sphingomyelin [cytosol] -> ADP [cytosol] + H+ [cytosol] + Pi [cytosol] + Sm (D18:1/20:1), Sphingomyelin [extracellular]. Transport of Sphingomyelin (D18:1/20:1), Active (EC 3.6.3.44), encoded by ENSPCIG00000006732 or ABCC1.
- Sm (D18:1/21:0), Sphingomyelin [cytosol] -> Sm (D18:1/21:0), Sphingomyelin [extracellular]. Transport of Sphingomyelin (D18:1/21:0), no gene assigned.
- Sm (D18:1/21:0), Sphingomyelin [extracellular] -> Sm (D18:1/21:0), Sphingomyelin [cytosol]. Transport of Sphingomyelin (D18:1/21:0), Vescicular, no gene assigned. PMID 11581500, 10856719.
- ATP [cytosol] + H2O [cytosol] + Sm (D18:1/21:0), Sphingomyelin [cytosol] -> ADP [cytosol] + H+ [cytosol] + Pi [cytosol] + Sm (D18:1/21:0), Sphingomyelin [extracellular]. Transport of Sphingomyelin (D18:1/21:0), Active (EC 3.6.3.44), encoded by ENSPCIG00000006732 or ABCC1.
- Sm (D18:1/22:0), Sphingomyelin [cytosol] -> Sm (D18:1/22:0), Sphingomyelin [extracellular]. Transport of Sphingomyelin (D18:1/22:0), no gene assigned.
- Sm (D18:1/22:0), Sphingomyelin [extracellular] -> Sm (D18:1/22:0), Sphingomyelin [cytosol]. Transport of Sphingomyelin (D18:1/22:0), Vescicular Transport, no gene assigned. PMID 11581500, 10856719.
- ATP [cytosol] + H2O [cytosol] + Sm (D18:1/22:0), Sphingomyelin [cytosol] -> ADP [cytosol] + H+ [cytosol] + Pi [cytosol] + Sm (D18:1/22:0), Sphingomyelin [extracellular]. Transport of Sphingomyelin (D18:1/22:0), Active Transport (EC 3.6.3.44), encoded by ENSPCIG00000006732 or ABCC1.
- Sm (D18:1/22:1), Sphingomyelin [cytosol] -> Sm (D18:1/22:1), Sphingomyelin [extracellular]. Transport of Sphingomyelin (D18:1/22:1) (EC 2.3.1.13), no gene assigned.
- Sm (D18:1/22:1), Sphingomyelin [extracellular] -> Sm (D18:1/22:1), Sphingomyelin [cytosol]. Transport of Sphingomyelin (D18:1/22:1), Vescicular, no gene assigned. PMID 11581500, 10856719.
- ATP [cytosol] + H2O [cytosol] + Sm (D18:1/22:1), Sphingomyelin [cytosol] -> ADP [cytosol] + H+ [cytosol] + Pi [cytosol] + Sm (D18:1/22:1), Sphingomyelin [extracellular]. Transport of Sphingomyelin (D18:1/22:1), Active (EC 3.6.3.44), encoded by ENSPCIG00000006732 or ABCC1.
- Sm (D18:1/23:0), Sphingomyelin [cytosol] -> Sm (D18:1/23:0), Sphingomyelin [extracellular]. Transport of Sphingomyelin (D18:1/23:0), no gene assigned.
- Sm (D18:1/23:0), Sphingomyelin [extracellular] -> Sm (D18:1/23:0), Sphingomyelin [cytosol]. Transport of Sphingomyelin (D18:1/23:0), Vescicular, no gene assigned. PMID 11581500, 10856719.
- ATP [cytosol] + H2O [cytosol] + Sm (D18:1/23:0), Sphingomyelin [cytosol] -> ADP [cytosol] + H+ [cytosol] + Pi [cytosol] + Sm (D18:1/23:0), Sphingomyelin [extracellular]. Transport of Sphingomyelin (D18:1/23:0), Active (EC 3.6.3.44), encoded by ENSPCIG00000006732 or ABCC1.
- Sm (D18:0/24:0), Sphingomyelin [cytosol] -> Sm (D18:0/24:0), Sphingomyelin [extracellular]. Transport of Sphingomyelin (D18:0/24:0), no gene assigned.
- Sm (D18:0/24:0), Sphingomyelin [extracellular] -> Sm (D18:0/24:0), Sphingomyelin [cytosol]. Transport of Sphingomyelin (D18:0/24:0), Vescicular Transport, no gene assigned. PMID 11581500, 10856719.
- ATP [cytosol] + H2O [cytosol] + Sm (D18:0/24:0), Sphingomyelin [cytosol] -> ADP [cytosol] + H+ [cytosol] + Pi [cytosol] + Sm (D18:0/24:0), Sphingomyelin [extracellular]. Transport of Sphingomyelin (D18:0/24:0), Active Transport (EC 3.6.3.44), encoded by ENSPCIG00000006732 or ABCC1.
- Sm (D18:0/25:0), Sphingomyelin [cytosol] -> Sm (D18:0/25:0), Sphingomyelin [extracellular]. Transport of Sphingomyelin (D18:0/25:0), no gene assigned.
- Sm (D18:0/25:0), Sphingomyelin [extracellular] -> Sm (D18:0/25:0), Sphingomyelin [cytosol]. Transport of Sphingomyelin (D18:0/25:0), Vescicular Transport, no gene assigned. PMID 11581500, 10856719.
- ATP [cytosol] + H2O [cytosol] + Sm (D18:0/25:0), Sphingomyelin [cytosol] -> ADP [cytosol] + H+ [cytosol] + Pi [cytosol] + Sm (D18:0/25:0), Sphingomyelin [extracellular]. Transport of Sphingomyelin (D18:0/25:0), Active Transport (EC 3.6.3.44), encoded by ENSPCIG00000006732 or ABCC1.
- 2-Hydroxy-Isocaproate [extracellular] -> 2-Hydroxy-Isocaproate [cytosol]. Transport of 2-Hydroxy-Isocaproate, Extracellular, Uptake (EC 3.6.3.44), no gene assigned.
- 2-Hydroxy-Isocaproate [cytosol] -> 2-Hydroxy-Isocaproate [extracellular]. Transport of 2-Hydroxy-Isocaproate, Extracellular, Secretion, no gene assigned.
- methylamine [cytosol] <-> methylamine [extracellular]. Facilitated Diffusion via Aquaporin into Extracellular Space (EC 3.6.3.44), encoded by AQP8. PMID 15948717.
- H+ [cytosol] + methylamine [extracellular] <-> H+ [extracellular] + methylamine [cytosol]. Transport via Proton Antiport (Ammonium Transporter Rh Type C Or Type B) into Extracellular Space, encoded by RHCG or RHBG.
- Na+ [extracellular] + hexadecenoylcarnitine(9) [extracellular] -> hexadecenoylcarnitine(9) [cytosol] + Na+ [cytosol]. Uptake via Octn2 Transporter into Extracellular Space, encoded by LOC110211701 or SLC1A5. PMID 9685390, 11306651.
- hexadecenoylcarnitine(9) [cytosol] <-> hexadecenoylcarnitine(9) [extracellular]. Passive Diffusion into Extracellular Space, no gene assigned. PMID 26037250.
- calcitriol [extracellular] -> calcitriol [cytosol]. Transport As Vitamin D, encoded by CD36 or NPC1L1 or SCARB1.
- calcitriol [cytosol] -> calcitriol [extracellular]. Assumed Passive Diffusion into Extracellular Space, no gene assigned.
- apoB100 [cytosol] -> apoB100 [extracellular]. Transport of Apo B, Extracellular, no gene assigned.
- apoB100 [extracellular] -> apoB100 [cytosol]. Transport of Apo B, Extracellular, no gene assigned.
- apoC1 [cytosol] -> apoC1 [extracellular]. Transport of Apo C1, Extracellular, no gene assigned.
- apoC1 [extracellular] -> apoC1 [cytosol]. Transport of Apo C1, Extracellular, no gene assigned.
- apoC2 [cytosol] -> apoC2 [extracellular]. Transport of Apo C2, Extracellular, no gene assigned.
- apoC2 [extracellular] -> apoC2 [cytosol]. Transport of Apo C2, Extracellular, no gene assigned.
- apoC3 [cytosol] -> apoC3 [extracellular]. Transport of Apo C3, Extracellular, no gene assigned.
- apoC3 [extracellular] -> apoC3 [cytosol]. Transport of Apo C3, Extracellular, no gene assigned.
- apoE [cytosol] -> apoE [extracellular]. Transport of Apo E, Extracellular, no gene assigned.
- apoE [extracellular] -> apoE [cytosol]. Transport of Apo E, Extracellular, no gene assigned.
- ATP [cytosol] + H2O [cytosol] + omega-muricholic acid [cytosol] -> ADP [cytosol] + H+ [cytosol] + Pi [cytosol] + omega-muricholic acid [extracellular]. HMR_10082, encoded by ABCB11. PMID 17404808, 19498215.
- 2 Na+ [extracellular] + omega-muricholic acid [extracellular] -> 2 Na+ [cytosol] + omega-muricholic acid [cytosol]. HMR_10118, encoded by SLC10A1. PMID 17404808, 19498215.
- ATP [cytosol] + H2O [cytosol] + hyocholic acid [cytosol] -> ADP [cytosol] + H+ [cytosol] + Pi [cytosol] + hyocholic acid [extracellular]. HMR_10103, encoded by ABCB11. PMID 17404808, 19498215.
- 2 Na+ [extracellular] + hyocholic acid [extracellular] -> 2 Na+ [cytosol] + hyocholic acid [cytosol]. HMR_10119, encoded by SLC10A1. PMID 17404808, 19498215.
- ATP [cytosol] + H2O [cytosol] + dehydrocholic acid [cytosol] -> ADP [cytosol] + H+ [cytosol] + Pi [cytosol] + dehydrocholic acid [extracellular]. HMR_10110, encoded by ABCB11. PMID 17404808, 19498215.
- 2 Na+ [extracellular] + dehydrocholic acid [extracellular] -> 2 Na+ [cytosol] + dehydrocholic acid [cytosol]. HMR_10120, encoded by SLC10A1. PMID 17404808, 19498215.
- ATP [cytosol] + H2O [cytosol] + tauro-hyodeoxycholic acid [cytosol] -> ADP [cytosol] + H+ [cytosol] + Pi [cytosol] + tauro-hyodeoxycholic acid [extracellular]. HMR_10125, encoded by ABCB11. PMID 17404808, 19498215.
- 2 Na+ [extracellular] + tauro-hyodeoxycholic acid [extracellular] -> 2 Na+ [cytosol] + tauro-hyodeoxycholic acid [cytosol]. HMR_10127, encoded by SLC10A1. PMID 17404808, 19498215.
Boundary reactions, extracellular, both ways: lathosterol.

Subsystem: Transport reactions